# Map3k20
Organism: Rattus norvegicus (translated from human by orthology)
Modification: phosphorylation

Substrates and sites (the sources may list a subunit or partner of the modifying enzyme):
Cds1: Thr68 [KEA; PMID 10973490]
Q6LED0: Ser29 [PhosphoSite]